# Aminoacyl-tRNA biosynthesis - Alkalicella caledoniensis
KEGG pathway acae00970
Organism: Alkalicella caledoniensis (Prokaryotes > Bacteria > Clostridia > Alkalicella)
Genes are placed on KEGG's reference pathway by orthology. The organism may not use every step.
Class: Genetic Information Processing > Translation

Reactions
* L-Tyrosine => L-Tyrosyl-tRNA(Tyr). ATP + L-Tyrosine + tRNA(Tyr) <=> AMP + Diphosphate + L-Tyrosyl-tRNA(Tyr) (R02918, EC 6.1.1.1). Catalysed by tyrosyl-tRNA synthetase: HYG86_02605.
* L-Alanine => L-Alanyl-tRNA. ATP + L-Alanine + tRNA(Ala) <=> AMP + Diphosphate + L-Alanyl-tRNA (R03038, EC 6.1.1.7). Catalysed by alanyl-tRNA synthetase: HYG86_12295, alaS (HYG86_15550).
* L-Arginine => L-Arginyl-tRNA(Arg). ATP + L-Arginine + tRNA(Arg) <=> AMP + Diphosphate + L-Arginyl-tRNA(Arg) (R03646, EC 6.1.1.19). Catalysed by arginyl-tRNA synthetase: argS (HYG86_17305).
* L-Asparagine => L-Asparaginyl-tRNA(Asn). ATP + L-Asparagine + tRNA(Asn) <=> AMP + Diphosphate + L-Asparaginyl-tRNA(Asn) (R03648, EC 6.1.1.22). Catalysed by asparaginyl-tRNA synthetase: asnS (HYG86_09940).
* L-Asparaginyl-tRNA(Asn) => L-Aspartyl-tRNA(Asn). L-Asparaginyl-tRNA(Asn) + L-Glutamate + Orthophosphate + ADP <=> L-Aspartyl-tRNA(Asn) + L-Glutamine + ATP + H2O (R04212, EC 6.3.5.6). Catalysed by aspartyl-tRNA(Asn)/glutamyl-tRNA(Gln) amidotransferase subunit A: gatA (HYG86_11180); aspartyl-tRNA(Asn)/glutamyl-tRNA(Gln) amidotransferase subunit B: gatB (HYG86_11185); aspartyl-tRNA(Asn)/glutamyl-tRNA(Gln) amidotransferase subunit C: gatC (HYG86_11175).
* L-Cysteine => L-Cysteinyl-tRNA(Cys). ATP + L-Cysteine + tRNA(Cys) <=> AMP + Diphosphate + L-Cysteinyl-tRNA(Cys) (R03650, EC 6.1.1.16). Catalysed by cysteinyl-tRNA synthetase: HYG86_08435.
* L-Glutamate => L-Glutamyl-tRNA(Gln). ATP + L-Glutamate + tRNA(Gln) <=> AMP + Diphosphate + L-Glutamyl-tRNA(Gln) (R03651, EC 6.1.1.24). Catalysed by nondiscriminating glutamyl-tRNA synthetase: HYG86_08445.
* L-Glutamine => Glutaminyl-tRNA. ATP + L-Glutamine + tRNA(Gln) <=> AMP + Diphosphate + Glutaminyl-tRNA (R03652, EC 6.1.1.18). Catalysed by glutaminyl-tRNA synthetase: HYG86_10050.
* Glutaminyl-tRNA => L-Glutamyl-tRNA(Gln). Glutaminyl-tRNA + L-Glutamate + Orthophosphate + ADP <=> L-Glutamyl-tRNA(Gln) + L-Glutamine + ATP + H2O (R03905, EC 6.3.5.7). Catalysed by aspartyl-tRNA(Asn)/glutamyl-tRNA(Gln) amidotransferase subunit A: gatA; aspartyl-tRNA(Asn)/glutamyl-tRNA(Gln) amidotransferase subunit B: gatB; aspartyl-tRNA(Asn)/glutamyl-tRNA(Gln) amidotransferase subunit C: gatC.
* Glycine => Glycyl-tRNA(Gly). ATP + Glycine + tRNA(Gly) <=> AMP + Diphosphate + Glycyl-tRNA(Gly) (R03654, EC 6.1.1.14). Catalysed by glycyl-tRNA synthetase alpha chain: HYG86_01575; glycyl-tRNA synthetase beta chain: HYG86_01570; glycyl-tRNA synthetase: HYG86_10230.
* L-Histidine => L-Histidyl-tRNA(His). ATP + L-Histidine + tRNA(His) <=> AMP + Diphosphate + L-Histidyl-tRNA(His) (R03655, EC 6.1.1.21). Catalysed by histidyl-tRNA synthetase: hisS (HYG86_15205).
* L-Isoleucine => L-Isoleucyl-tRNA(Ile). ATP + L-Isoleucine + tRNA(Ile) <=> AMP + Diphosphate + L-Isoleucyl-tRNA(Ile) (R03656, EC 6.1.1.5). Catalysed by isoleucyl-tRNA synthetase: HYG86_03875.
* L-Leucine => L-Leucyl-tRNA. ATP + L-Leucine + tRNA(Leu) <=> AMP + Diphosphate + L-Leucyl-tRNA (R03657, EC 6.1.1.4). Catalysed by leucyl-tRNA synthetase: HYG86_16460.
* L-Lysine => L-Lysyl-tRNA. ATP + L-Lysine + tRNA(Lys) <=> AMP + Diphosphate + L-Lysyl-tRNA (R03658, EC 6.1.1.6). Catalysed by lysyl-tRNA synthetase, class II: lysS (HYG86_08615).
* L-Methionine => L-Methionyl-tRNA. ATP + L-Methionine + tRNA(Met) <=> AMP + Diphosphate + L-Methionyl-tRNA (R03659, EC 6.1.1.10). Catalysed by methionyl-tRNA synthetase: HYG86_05030, metG (HYG86_08975).
* L-Methionyl-tRNA + 10-Formyltetrahydrofolate <=> Tetrahydrofolate + N-Formylmethionyl-tRNA (R03940, EC 2.1.2.9). Catalysed by methionyl-tRNA formyltransferase: HYG86_16980.
* L-Phenylalanine => L-Phenylalanyl-tRNA(Phe). ATP + L-Phenylalanine + tRNA(Phe) <=> AMP + Diphosphate + L-Phenylalanyl-tRNA(Phe) (R03660, EC 6.1.1.20). Catalysed by phenylalanyl-tRNA synthetase alpha chain: pheS (HYG86_13450); phenylalanyl-tRNA synthetase beta chain: HYG86_13455.
* L-Proline => L-Prolyl-tRNA(Pro). ATP + L-Proline + tRNA(Pro) <=> AMP + Diphosphate + L-Prolyl-tRNA(Pro) (R03661, EC 6.1.1.15). Catalysed by prolyl-tRNA synthetase: HYG86_17585.
* L-Serine => L-Seryl-tRNA(Ser). ATP + L-Serine + tRNA(Ser) <=> AMP + Diphosphate + L-Seryl-tRNA(Ser) (R03662, EC 6.1.1.11). Catalysed by seryl-tRNA synthetase: serS (HYG86_09490).
* L-Threonine => L-Threonyl-tRNA(Thr). ATP + L-Threonine + tRNA(Thr) <=> AMP + Diphosphate + L-Threonyl-tRNA(Thr) (R03663, EC 6.1.1.3). Catalysed by threonyl-tRNA synthetase: thrS (HYG86_04275).
* L-Tryptophan => L-Tryptophanyl-tRNA(Trp). ATP + L-Tryptophan + tRNA(Trp) <=> AMP + Diphosphate + L-Tryptophanyl-tRNA(Trp) (R03664, EC 6.1.1.2). Catalysed by tryptophanyl-tRNA synthetase: trpS (HYG86_11135).
* L-Valine => L-Valyl-tRNA(Val). ATP + L-Valine + tRNA(Val) <=> AMP + Diphosphate + L-Valyl-tRNA(Val) (R03665, EC 6.1.1.9). Catalysed by valyl-tRNA synthetase: HYG86_02160.
* L-Aspartate => L-Aspartyl-tRNA(Asp). tRNA(Asp) + L-Aspartate + ATP <=> L-Aspartyl-tRNA(Asp) + Diphosphate + AMP (R05577, EC 6.1.1.12). Catalysed by aspartyl-tRNA synthetase: aspS (HYG86_13780).
* L-Glutamate => L-Glutamyl-tRNA(Glu). tRNA(Glu) + L-Glutamate + ATP <=> L-Glutamyl-tRNA(Glu) + Diphosphate + AMP (R05578, EC 6.1.1.24). Catalysed by nondiscriminating glutamyl-tRNA synthetase: HYG86_08445.
* L-Serine => L-Seryl-tRNA(Sec). ATP + L-Serine + tRNA(Sec) <=> AMP + Diphosphate + L-Seryl-tRNA(Sec) (R08218, EC 6.1.1.11). Catalysed by seryl-tRNA synthetase: serS.
* L-Seryl-tRNA(Sec) => L-Selenocysteinyl-tRNA(Sec). L-Seryl-tRNA(Sec) + Selenophosphoric acid <=> L-Selenocysteinyl-tRNA(Sec) + Orthophosphate (R08219, EC 2.9.1.1). Catalysed by L-seryl-tRNA(Ser) seleniumtransferase: HYG86_10790.

Other genes on the map
* HYG86_02830: tRNA-Ala [K14218]
* HYG86_08605: tRNA-Ala [K14218]
* HYG86_13505: tRNA-Ala [K14218]
* HYG86_13545: tRNA-Ala [K14218]
* HYG86_09475: tRNA-Arg [K14219]
* HYG86_09470: tRNA-Arg [K14219]
* HYG86_02290: tRNA-Arg [K14219]
* HYG86_02325: tRNA-Arg [K14219]
* HYG86_16665: tRNA-Arg [K14219]
* HYG86_02230: tRNA-Asn [K14220]
* HYG86_13525: tRNA-Asn [K14220]
* HYG86_16355: tRNA-Asn [K14220]
* HYG86_01110: tRNA-Asp [K14221]
* HYG86_09775: tRNA-Asp [K14221]
* HYG86_13380: tRNA-Asp [K14221]
* HYG86_13395: tRNA-Cys [K14222]
* HYG86_01125: tRNA-Gln [K14223]
* HYG86_02315: tRNA-Gln [K14223]
* HYG86_08765: tRNA-Glu [K14224]
* HYG86_09770: tRNA-Glu [K14224]
* HYG86_16365: tRNA-Glu [K14224]
* HYG86_02300: tRNA-Gly [K14225]
* HYG86_13390: tRNA-Gly [K14225]
* HYG86_01175: tRNA-Gly [K14225]
* HYG86_08405: tRNA-Gly [K14225]
* HYG86_02320: tRNA-His [K14226]
* HYG86_08600: tRNA-Ile [K14227]
* HYG86_13510: tRNA-Ile [K14227]
* HYG86_13375: tRNA-Leu [K14228]
* HYG86_13285: tRNA-Leu [K14228]
* HYG86_13400: tRNA-Leu [K14228]
* HYG86_02295: tRNA-Leu [K14228]
* HYG86_02305: tRNA-Leu [K14228]
* HYG86_01130: tRNA-Lys [K14229]
* HYG86_02285: tRNA-Lys [K14229]
* HYG86_02310: tRNA-Lys [K14229]
* HYG86_09765: tRNA-Lys [K14229]
* HYG86_01170: tRNA-Met [K14230]
* HYG86_08395: tRNA-Met [K14230]
* HYG86_08770: tRNA-Met [K14230]
* HYG86_08780: tRNA-Met [K14230]
* HYG86_16360: tRNA-Ile [K14230]
* HYG86_09780: tRNA-Phe [K14231]
* HYG86_13385: tRNA-Phe [K14231]
* HYG86_01105: tRNA-Pro [K14232]
* HYG86_16445: tRNA-Pro [K14232]
* HYG86_01455: tRNA-Pro [K14232]
* HYG86_09480: tRNA-Ser [K14233]
* HYG86_09460: tRNA-Ser [K14233]
* HYG86_09485: tRNA-Ser [K14233]
* HYG86_01115: tRNA-Thr [K14234]
* HYG86_16440: tRNA-Thr [K14234]
* HYG86_08400: tRNA-Thr [K14234]
* HYG86_18010: tRNA-Trp [K14235]
* HYG86_01120: tRNA-Tyr [K14236]
* HYG86_08410: tRNA-Tyr [K14236]
* HYG86_08760: tRNA-Val [K14237]
* HYG86_08775: tRNA-Val [K14237]
* HYG86_10810: tRNA-Sec [K14238]
